Pathway: Pentose phosphate pathway - Alkalitalea saponilacus
KEGG pathway asx00030
Organism: Alkalitalea saponilacus (Prokaryotes > Bacteria > Bacteroidota > Alkalitalea)
Derived from the reference map by orthology, which does not show that the pathway is active here.
Only part of this genome's gene assignments is listed here.
Class: Metabolism > Carbohydrate metabolism

Pentose phosphate pathway, oxidative phase, glucose-6P => ribulose-5P (module M00006, complete in this genome):
1. beta-D-Glucose 6-phosphate => D-Glucono-1,5-lactone 6-phosphate. beta-D-Glucose 6-phosphate + NADP+ <=> D-Glucono-1,5-lactone 6-phosphate + NADPH + H+ (R02736, EC 1.1.1.363, 1.1.1.49). Catalysed by glucose-6-phosphate 1-dehydrogenase: zwf (CDL62_01510). Alternatively: beta-D-Glucose 6-phosphate + NAD+ <=> D-Glucono-1,5-lactone 6-phosphate + NADH + H+ (R10907, EC 1.1.1.363). Catalysed by glucose-6-phosphate 1-dehydrogenase: zwf.
2. D-Glucono-1,5-lactone 6-phosphate => 6-Phospho-D-gluconate. D-Glucono-1,5-lactone 6-phosphate + H2O <=> 6-Phospho-D-gluconate (R02035, EC 3.1.1.31). Catalysed by 6-phosphogluconolactonase: pgl (CDL62_01515).
3. 6-Phospho-D-gluconate => D-Ribulose 5-phosphate. 6-Phospho-D-gluconate + NADP+ <=> D-Ribulose 5-phosphate + CO2 + NADPH + H+ (R01528, EC 1.1.1.44). Catalysed by 6-phosphogluconate dehydrogenase: CDL62_01240. Alternatively: 6-Phospho-D-gluconate + NAD+ <=> D-Ribulose 5-phosphate + CO2 + NADH + H+ (R10221, EC 1.1.1.343). Catalysed by 6-phosphogluconate dehydrogenase: CDL62_01240.

Pentose phosphate pathway (Pentose phosphate cycle) (module M00004, partly present):
1. beta-D-Glucose 6-phosphate => D-Glucono-1,5-lactone 6-phosphate. Reaction R02736 (zwf), as in step 1 of module M00006. Alternatively: Reaction R10907 (zwf), as in step 1 of module M00006.
2. D-Glucono-1,5-lactone 6-phosphate => 6-Phospho-D-gluconate. Reaction R02035 (pgl), as in step 2 of module M00006.
3. 6-Phospho-D-gluconate => D-Ribulose 5-phosphate. Reaction R01528 (CDL62_01240), as in step 3 of module M00006. Alternatively: Reaction R10221 (CDL62_01240), as in step 3 of module M00006.
4. D-Ribulose 5-phosphate <=> D-Xylulose 5-phosphate (R01529, EC 5.1.3.1). Catalysed by ribulose-phosphate 3-epimerase: CDL62_03815.
5. From the product of step 3: D-Ribulose 5-phosphate <=> D-Ribose 5-phosphate. D-Ribose 5-phosphate <=> D-Ribulose 5-phosphate (R01056, EC 5.3.1.6). Catalysed by ribose 5-phosphate isomerase B: rpiB (CDL62_07830).
6. D-Ribose 5-phosphate + D-Xylulose 5-phosphate <=> Sedoheptulose 7-phosphate + D-Glyceraldehyde 3-phosphate. Sedoheptulose 7-phosphate + D-Glyceraldehyde 3-phosphate <=> D-Ribose 5-phosphate + D-Xylulose 5-phosphate (R01641, EC 2.2.1.1). Catalysed by transketolase: CDL62_07215.
7. Sedoheptulose 7-phosphate + D-Glyceraldehyde 3-phosphate <=> D-Erythrose 4-phosphate + D-Fructose 6-phosphate. Reaction R08575.
8. D-Erythrose 4-phosphate + D-Xylulose 5-phosphate <=> D-Fructose 6-phosphate + D-Glyceraldehyde 3-phosphate. D-Fructose 6-phosphate + D-Glyceraldehyde 3-phosphate <=> D-Erythrose 4-phosphate + D-Xylulose 5-phosphate (R01067, EC 2.2.1.1). Catalysed by transketolase: CDL62_07215.
9. D-Fructose 6-phosphate <=> alpha-D-Glucose 6-phosphate. alpha-D-Glucose 6-phosphate <=> D-Fructose 6-phosphate (R13199, EC 5.3.1.9). Catalysed by glucose-6-phosphate isomerase: CDL62_06960.
10. alpha-D-Glucose 6-phosphate <=> beta-D-Glucose 6-phosphate (R02739, EC 5.3.1.9). Catalysed by glucose-6-phosphate isomerase: CDL62_06960.

Formaldehyde assimilation, ribulose monophosphate pathway (module M00345, partly present):
1. D-Ribulose 5-phosphate + Formaldehyde <=> D-arabino-Hex-3-ulose 6-phosphate. Reaction R05338.
2. D-arabino-Hex-3-ulose 6-phosphate <=> D-Fructose 6-phosphate. Reaction R05339.
3. D-Fructose 6-phosphate => D-Fructose 1,6-bisphosphate. ATP + D-Fructose 6-phosphate <=> ADP + D-Fructose 1,6-bisphosphate (R00756, EC 2.7.1.11). Catalysed by ATP-dependent phosphofructokinase / diphosphate-dependent phosphofructokinase: CDL62_08045.
4. D-Fructose 1,6-bisphosphate <=> D-Glyceraldehyde 3-phosphate. D-Fructose 1,6-bisphosphate <=> Glycerone phosphate + D-Glyceraldehyde 3-phosphate (R01068, EC 4.1.2.13). Catalysed by fructose-bisphosphate aldolase, class II: fba (CDL62_11865).

Further reactions:
- 2-Dehydro-3-deoxy-6-phospho-D-gluconate <=> D-Glyceraldehyde 3-phosphate + Pyruvate (R05605, EC 4.1.2.14). Catalysed by 2-dehydro-3-deoxyphosphogluconate aldolase / (4S)-4-hydroxy-2-oxoglutarate aldolase: CDL62_01220.
- D-Ribose 5-phosphate <=> 5-Phospho-alpha-D-ribose 1-diphosphate. ATP + D-Ribose 5-phosphate <=> AMP + 5-Phospho-alpha-D-ribose 1-diphosphate (R01049, EC 2.7.6.1). Catalysed by ribose-phosphate pyrophosphokinase: CDL62_05250.
- 2-Dehydro-3-deoxy-D-gluconate => 2-Dehydro-3-deoxy-6-phospho-D-gluconate. ATP + 2-Dehydro-3-deoxy-D-gluconate <=> ADP + 2-Dehydro-3-deoxy-6-phospho-D-gluconate (R01541, EC 2.7.1.45). Catalysed by 2-dehydro-3-deoxygluconokinase: CDL62_01215, CDL62_01230.
- D-Fructose 6-phosphate <=> D-Fructose 1,6-bisphosphate. Diphosphate + D-Fructose 6-phosphate <=> Orthophosphate + D-Fructose 1,6-bisphosphate (R00764, EC 2.7.1.90). Catalysed by diphosphate-dependent phosphofructokinase: CDL62_17315; ATP-dependent phosphofructokinase / diphosphate-dependent phosphofructokinase: CDL62_08045.
- alpha-D-Glucose 6-phosphate <=> beta-D-Fructose 6-phosphate (R02740, EC 5.3.1.9). Catalysed by glucose-6-phosphate isomerase: CDL62_06960.
- D-Glucono-1,5-lactone => D-Gluconic acid. D-Glucono-1,5-lactone + H2O <=> D-Gluconic acid (R01519, EC 3.1.1.17). Catalysed by gluconolactonase: CDL62_13230.
- alpha-D-Ribose 1-phosphate <=> D-Ribose 5-phosphate (R01057, EC 5.4.2.2). Catalysed by phosphoglucomutase: CDL62_17490.
- 2-Deoxy-D-ribose 5-phosphate <=> D-Glyceraldehyde 3-phosphate. 2-Deoxy-D-ribose 5-phosphate <=> D-Glyceraldehyde 3-phosphate + Acetaldehyde (R01066, EC 4.1.2.4). Catalysed by deoxyribose-phosphate aldolase: deoC (CDL62_07915).

Modules complete in this genome:
- PRPP biosynthesis, ribose-5P => PRPP (M00005)
- Pentose phosphate pathway, oxidative phase, glucose-6P => ribulose-5P (M00006)
- Galacturonate degradation, bacteria, galacturonate => pyruvate + glyceraldehyde-3P (M00631)
